Organism: Polaribacter aestuariivivens. Proteins placed by automatic annotation (unreviewed entries).

Sub-pathway: 7,8-dihydroneopterin triphosphate from GTP
Step 1 of 1: GTP cyclohydrolase I (EC 3.5.4.16). Genes: folE (FDT66_11995, A0A5S3N1N5), folE (FDT66_05755, A0A5S3NE03)
  GTP + H2O = 7,8-dihydroneopterin 3'-triphosphate + formate + H(+) [RHEA:17473]

Pathway: 7,8-dihydroneopterin triphosphate biosynthesis (cofactor biosynthesis) in Polaribacter aestuariivivens.
